Organism: Methanosarcina acetivorans C2A. Proteins placed by automatic annotation (unreviewed entries).

Sub-pathway: thiamine diphosphate from thiamine phosphate
Step 1 of 1: thiamine-phosphate kinase (EC 2.7.4.16). Genes: hypE (MA_0069, Q8TUJ8)
  thiamine phosphate + ATP = thiamine diphosphate + ADP [RHEA:15913]

Pathway: thiamine diphosphate biosynthesis (cofactor biosynthesis) in Methanosarcina acetivorans C2A.
